Glutathione metabolism in Isoalcanivorax pacificus W11-5

Class: Sulfur metabolism. Proteins placed by automatic annotation (unreviewed entries).

Member: glutathione gamma-glutamate hydrolase (EC 3.4.19.13); gamma-glutamyltransferase (EC 2.3.2.2). Genes: S7S_00535 (A0A0B4XHK0)
  glutathione + H2O = L-cysteinylglycine + L-glutamate [RHEA:28807]
  an N-terminal (5-L-glutamyl)-[peptide] + an alpha-amino acid = 5-L-glutamyl amino acid + an N-terminal L-alpha-aminoacyl-[peptide] [RHEA:23904]
  an S-substituted glutathione + H2O = an S-substituted L-cysteinylglycine + L-glutamate [RHEA:59468]
